Organism: Tarenaya hassleriana
Source: SpiderflowerCyc enzyme list, placed on PMN pathways by enzyme name (computationally predicted pathway/genome database)

Reaction steps:
1. H2O + L-arginine => urea + L-ornithine (EC 3.5.3.1)
   enzyme: arginase, encoded by LOC104815244, LOC104826515
2. L-ornithine + 2-oxoglutarate => L-glutamate + L-glutamate 5-semialdehyde (EC 2.6.1.13)
   enzyme: ornithine aminotransferase, encoded by LOC104798396
3. L-glutamate 5-semialdehyde + H2O + NAD+ => L-glutamate + NADH + 2 H+ (EC 1.2.1.88)
   enzyme: 1-pyrroline-5-carboxylate dehydrogenase, encoded by LOC104821429, LOC104824302, LOC104810068

Genes (6): LOC104815244, LOC104826515, LOC104798396, LOC104821429, LOC104824302, LOC104810068

This is the pathway L-arginine degradation I (arginase pathway)

Identifier: ARGASEDEG-PWY
Synonyms: L-arginase degradative pathway; L-glutamate biosynthesis
Pathway class: L-arginine Degradation; L-glutamate Biosynthesis
Evidence in the reference record: computational

Summary (from the reference record of this pathway):
General Background Arginase-mediated L-arginine degradation is widely distributed in the biosphere, and is found in all primary kingdoms [PMID 8759304]. The first step in this process, catalyzed by the enzyme arginase, is the hydrolysis of L-arginine to form L-ornithine and urea. There are many variations of the arginase pathway, since the fate of the products of the arginase reaction may be different in different organisms. Variants of arginase-based L-arginine-degradation pathways include arginine degradation I (arginase pathway), arginine degradation VI (arginase 2 pathway), and arginine degradation VII (arginase 3 pathway). About This Pathway This variant is the "classical" arginase pathway, having the widest distribution. The pathway is found in mammals as well as many bacteria. In this pathway L-arginine is converted into L-glutamate in a series of three steps; following the initial step, catalyzed by arginase, L-ornithine is converted to L-glutamate γ-semialdehyde by ornithine aminotransferase (OAT). L-glutamate γ-semialdehyde undergoes a spontaneous conversion to (S)-1-pyrroline-5-carboxylate, which is then converted in the third step, catalyzed by Δ-1-pyrroline-5-carboxylate dehydrogenase, to L-glutamate. In a subsequent step glutamate dehydrogenase (GDH) removes the amino group from L-glutamate, generating 2-oxoglutarate, which is fed to the TCA cycle (see glutamate degradation I). Such conversion into L-glutamate is a common route for the degradation of amino acids, including L-glutamine, L-histidine, and L-proline (see the pathways glutamine degradation I, histidine degradation I and proline degradation). In mammals, the enzymes catalyzing the reactions of this pathway are present in the mitochondrial matrix. There are two isoforms of mammalian arginases - a mitochondrial form, including the humane arginase type 2, and a cytosolic form, which includes the human arginase type 1. The cytosolic arginases, however, are believed to be involved mostly in the urea cycle (see urea cycle) [PMID 6408859], although this notion has been questioned [PMID 15050972]. Human arginases were found in many tissues, including kidney and prostate, brain, skeletal muscle, placenta, lung, mammary gland, macrophage, uterus, testis, and gut [PMID 9256072, 15050972]. In prokaryotes, this pathway is used for the catabolism of L-arginine as either a carbon or a nitrogen source. Arginases have been detected in and characterized from several species, including bacilii [PMID 2029528, 7540694], agrobacteria [PMID 3758074, 3957872], cyanobacteria [PMID 100070, 10648527], Proteus spp. [PMID 4579440], Thermus aquaticus [PMID 64178], and mycobacteria [PMID 13192096]. However, in most of these cases the fate of L-ornithine is not known [PMID 3534538]. In some cases L-arginine can can be utilized by the organism as both carbon and nitrogen source, while in others it is used only as a nitrogen source. In addition, some organisms possess the enzyme urease, which converts the urea formed by arginase into carbon monoxide and ammonia, a favorite nitrogen source. In some strains, such as Bacillus licheniformis, the pathway is subject to strong catabolite repression during growth on glucose [PMID 5674049]. In some strains, the pathway is also subject to nitrogen catabolite repression. Such regulation is species specific and is not universal [PMID 6124533]. Although this pathway was not originally believed to act in plants, later studies provided evidence for its existence [PMID 18419821, 18621980]. For example, in Pinus sylvestris (Scots pine), this pathway appears to be required to provide the glutamate that is needed for glutamine biosynthesis during the early stages of seed germination [PMID 18621980]. However, further work will be required to determine if this is the only pathway that operates in plants, or whether additional pathways such as arginine degradation VI (arginase 2 pathway) can also contribute to arginine degradation [PMID 18419821, 9576796].
